Protein modification > glycosylation > N-linked glycosylation > DPMS dolichol-phosphate-mannose synthase complex
Chenopodium quinoa, MapMan bin assignment (MapMan store resource 546)

Identifier: 18.1.1.2
Parent bin: Protein modification > glycosylation > N-linked glycosylation
Child terms with annotated genes: Protein modification > glycosylation > N-linked glycosylation > DPMS dolichol-phosphate-mannose synthase complex > catalytic component DPMS1 (2); Protein modification > glycosylation > N-linked glycosylation > DPMS dolichol-phosphate-mannose synthase complex > membrane-anchor component DPMS2 (2); Protein modification > glycosylation > N-linked glycosylation > DPMS dolichol-phosphate-mannose synthase complex > membrane-anchor component DPMS3 (1)

Protein modification > glycosylation > N-linked glycosylation > DPMS dolichol-phosphate-mannose synthase complex > catalytic component DPMS1 (2):
aur62019619-ra aur62039603-ra

Protein modification > glycosylation > N-linked glycosylation > DPMS dolichol-phosphate-mannose synthase complex > membrane-anchor component DPMS2 (2):
aur62007344-ra aur62018655-ra

Protein modification > glycosylation > N-linked glycosylation > DPMS dolichol-phosphate-mannose synthase complex > membrane-anchor component DPMS3 (1):
aur62016546-ra
